A KEGG organism pathway
Organism: Etheostoma spectabile (orangethroat darter) (Eukaryotes > Animals > Fishes > other Teleostei)
Genes are placed on KEGG's reference pathway by orthology. The organism may not use every step.

Genes:
dntt (116705143): LOW QUALITY PROTEIN: DNA nucleotidylexotransferase-like [K00977; EC 2.7.7.31]
poll (116696826): DNA polymerase lambda [K03512; EC 2.7.7.7, 4.2.99.-]
polm (116686177): DNA-directed DNA/RNA polymerase mu isoform X1 [K03513; EC 2.7.7.7]
fen1 (116672186): flap endonuclease 1 [K04799; EC 3.1.-.-]
zgc:110269 (116699069): probable flap endonuclease 1 homolog [K04799; EC 3.1.-.-]
prkdc (116685823): DNA-dependent protein kinase catalytic subunit isoform X1 [K06642; EC 2.7.11.1]
lig4 (116673815): DNA ligase 4 [K10777; EC 6.5.1.1]
mre11a (116682690): double-strand break repair protein MRE11 isoform X1 [K10865]
rad50 (116700467): DNA repair protein RAD50 [K10866; EC 3.6.-.-]
xrcc6 (116670916): X-ray repair cross-complementing protein 6 [K10884]
xrcc5 (116697684): X-ray repair cross-complementing protein 5 [K10885]
xrcc4 (116686710): DNA repair protein XRCC4-like [K10886]
dclre1c (116673344): protein artemis [K10887; EC 3.1.-.-]
nhej1 (116674243): non-homologous end-joining factor 1 [K10980]

Name of this pathway: Non-homologous end-joining - Etheostoma spectabile (orangethroat darter)
KEGG pathway esp03450
Class: Genetic Information Processing > Replication and repair

Nonhomologous end joining (NHEJ) eliminates DNA double-strand breaks (DSBs) by direct ligation. NHEJ involves binding of the KU heterodimer to double-stranded DNA ends, recruitment of DNA-PKcs (MRX complex in yeast), processing of ends, and recruitment of the DNA ligase IV (LIG4)-XRCC4 complex, which brings about ligation. A recent study shows that bacteria accomplish NHEJ using just two proteins (Ku and DNA ligase), whereas eukaryotes require many factors. NHEJ repairs DSBs at all stages of the cell cycle, bringing about the ligation of two DNA DSBs without the need for sequence homology, and so is error-prone.
